2754726.3 (emmamglass/ProbioticsAndWomensHealth): Tryptophan metabolism
Organism: Corynebacterium haematomassiliense
6 reactions and 7 genes.
The model file names no subsystems; reactions are grouped by the subsystem or pathway that their identifiers have in BiGG, VMH, KEGG or MetaCyc, so a group may be only a fragment of its pathway.
Identifiers like sufl:FIL70_14010 are KEGG genes, often of other species, which seem to stand in for this genome's matching genes.

- o-Aminomuconate + H2O → 4-Oxalocrotonate + NH3 in the cytosol. 2-Aminomuconate Aminohydrolase (EC 3.5.99.5), encoded by sufl:FIL70_14010.
- 5-Hydroxyindoleacetaldehyde + H2O + NAD ⇌ 5-Hydroxyindoleacetate + NADH + 2 H+ in the cytosol. 5-Hydroxyindoleacetaldehyde:NAD+ oxidoreductase (EC 1.2.1.3), encoded by sld:T261_0279.
- Indoleacetaldehyde + H2O + NAD ⇌ Indoleacetate + NADH + 2 H+ in the cytosol. Indole-3-acetaldehyde:NAD+ oxidoreductase (EC 1.2.1.3), encoded by sld:T261_0279.
- 2-Oxoadipate + NAD + CoA ⇌ Glutaryl-CoA + NADH + CO2 in the cytosol. 2-Oxoadipate Dehydrogenase Complex (EC 1.2.4.2, 1.8.1.4, 2.3.1.61), encoded by cgl:NCgl1084.
- Indole-3-acetamide + H2O → NH3 + Indoleacetate in the cytosol. Indole Acetamide Hydrolase (EC 3.5.1.4), encoded by cgv:CGLAU_07870 or lagg:B0E33_10030.
- 2 3-Hydroxyanthranilate + 4 O2 → 2 O2- + Cinnavalininate + 2 H2O2 + 2 H+ in the cytosol. Hydorogen-peroxide:hydrogen-peroxide oxidoreductase (EC 1.11.1.21, 1.11.1.6), encoded by cii:CIMIT_00835 or mfz:AOB57_009725.

Genes: sufl:FIL70_14010, sld:T261_0279, cgl:NCgl1084, cgv:CGLAU_07870, lagg:B0E33_10030, cii:CIMIT_00835, mfz:AOB57_009725